Organism: Euroglyphus maynei. Proteins placed by automatic annotation (unreviewed entries).

Other members. Genes: BLA29_007259 (A0A1Y3AN13), BLA29_001986 (A0A1Y3ARV1), BLA29_006680 (A0A1Y3BJJ4), BLA29_011404 (A0A1Y3BU54)

Pathway: sphingolipid metabolism (lipid metabolism) in Euroglyphus maynei.
